chlorogenic acid biosynthesis I

Organism: Marchantia polymorpha
Source: MpolymorphaCyc enzyme list, placed on PMN pathways by enzyme name (computationally predicted pathway/genome database)

Identifier: PWY-6039
Pathway class: Cinnamate Biosynthesis
Linked pathways: (E)-4-coumaroyl-CoA -> phenylpropanoid biosynthesis, initial reactions
Evidence in the reference record: computational

Summary (from the reference record of this pathway):
Chlorogenic acids (CGAs) are a group of soluble phenolic compounds that are produced by a variety of plants, including Coffea canephora (robusta coffee). CGAs include esters formed between certain hydroxycinnamic acids and quinate or its derivative shikimate. The most common CGA compound is 5-caffeoylquinate (5-CQA) [PMID 17333503]. Other main groups of CGAs identified in green coffee beans include other CQA isomers, as well as dicaffeoylquinic and feruloylquinic acid isomers [PMID 12861362]. CGAs fulfil various physiological roles in plants. For example, they are known to be involved in the protection of plants from abiotic stresses such as UV damage and in increased resistance to bacterial infections [PMID 15107863]. Biosynthesis of 5-CQA can be catalyzed by the cytochrome P450 enzyme, CYP98A36. However, that enzyme can only hydroxylate the chlorogenic acid precursor 4-coumaroyl quinate. Another enzyme, CYP98A35, is able to metabolize both 4-coumaroyl quinate and 4-coumaroylshikimate with the same efficiency. CGA biosynthesis and accumulation occurred mainly in the shoot tip and in the phloem of the vascular bundles. The biosynthetic activity of chlorogenic acids was clearly reduced in ripening and ripe seeds, especially in Coffea canephora [PMID 18069248]. An alternate pathway for CGA biosynthesis is described in chlorogenic acid biosynthesis II.

Reaction steps:
1. L-quinate + (E)-4-coumaroyl-CoA => trans-5-O-(4-coumaroyl)-D-quinate + coenzyme A (EC 2.3.1.133; RXN-2601)
   no enzyme is linked to this step in the database
2. shikimate + (E)-4-coumaroyl-CoA => 4-coumaroylshikimate + coenzyme A (EC 2.3.1.133; 2.3.1.133-RXN)
   enzyme: shikimate O-hydroxycinnamoyltransferase, encoded by Mapoly0045s0128, Mapoly0118s0027, Mapoly0027s0021, Mapoly0027s0022, Mapoly0010s0138, Mapoly0124s0023, Mapoly0010s0137, Mapoly0007s0149, Mapoly0012s0077, Mapoly0161s0008, Mapoly0011s0054, Mapoly0008s0162, Mapoly0015s0010, Mapoly0015s0042, Mapoly0088s0075, Mapoly0045s0065
3. 4-coumaroylshikimate + NADPH + dioxygen + H+ => 5-O-caffeoylshikimate + NADP+ + H2O (EC 1.14.13.36; RXN-2581)
   enzyme: p-coumaroyl ester 3'-hydroxylase, encoded by Mapoly0019s0185, Mapoly0039s0038
4. 5-O-caffeoylshikimate + coenzyme A => (E)-caffeoyl-CoA + shikimate (EC 2.3.1; RXN-2621)
   enzyme: caffeoyl-CoA:shikimate O-(hydroxycinnamoyl)transferase, encoded by Mapoly0001s0569, Mapoly0003s0277, Mapoly0040s0019, Mapoly0107s0010, Mapoly0107s0011, Mapoly0107s0013, Mapoly0095s0065, Mapoly0048s0047, Mapoly0005s0261
5. H+ + trans-5-O-(4-coumaroyl)-D-quinate + dioxygen + NADPH => chlorogenate + H2O + NADP+ (EC 1.14.13.36; 1.14.13.36-RXN)
   enzyme: trans-5-O-(4-coumaroyl)-D-quinate,NADPH:oxygen oxidoreductase (3-hydroxylating), encoded by Mapoly0019s0185, Mapoly0039s0038, Mapoly1342s0001
   follows step 1
6. chlorogenate + coenzyme A <=> (E)-caffeoyl-CoA + L-quinate (EC 2.3.1; RXN-2622)
   no enzyme is linked to this step in the database
7. S-adenosyl-L-methionine + (E)-caffeoyl-CoA => H+ + feruloyl-CoA + S-adenosyl-L-homocysteine (EC 2.1.1.104; CAFFEOYL-COA-O-METHYLTRANSFERASE-RXN)
   enzyme: caffeoyl-CoA O-methyltransferase, encoded by Mapoly0014s0073, Mapoly0099s0056, Mapoly0035s0134
   follows step 4

Genes (31): Mapoly0045s0128, Mapoly0118s0027, Mapoly0027s0021, Mapoly0027s0022, Mapoly0010s0138, Mapoly0124s0023, Mapoly0010s0137, Mapoly0007s0149, Mapoly0012s0077, Mapoly0161s0008, Mapoly0011s0054, Mapoly0008s0162, Mapoly0015s0010, Mapoly0015s0042, Mapoly0088s0075, Mapoly0045s0065, Mapoly0019s0185, Mapoly0039s0038, Mapoly0001s0569, Mapoly0003s0277, Mapoly0040s0019, Mapoly0107s0010, Mapoly0107s0011, Mapoly0107s0013, Mapoly0095s0065, Mapoly0048s0047, Mapoly0005s0261, Mapoly1342s0001, Mapoly0014s0073, Mapoly0099s0056, Mapoly0035s0134
